NAD(+) biosynthesis in Cephalotus follicularis

Class: Cofactor biosynthesis. Proteins placed by automatic annotation (unreviewed entries).

Sub-pathway: iminoaspartate from L-aspartate (oxidase route)
Step 1 of 1: L-aspartate oxidase (EC 1.4.3.16). Genes: CFOL_v3_11462 (A0A1Q3BJ91)
  L-aspartate + O2 = iminosuccinate + H2O2 [RHEA:25876]

Sub-pathway: nicotinate D-ribonucleotide from nicotinate
Step 1 of 1: nicotinate phosphoribosyltransferase (EC 6.3.4.21). Genes: CFOL_v3_11249 (A0A1Q3BIH0)
  5-phospho-alpha-D-ribose 1-diphosphate + nicotinate + ATP + H2O = nicotinate beta-D-ribonucleotide + ADP + phosphate + diphosphate [RHEA:36163]

Sub-pathway: quinolinate from iminoaspartate
Step 1 of 1: quinolinate synthase (EC 2.5.1.72). Genes: CFOL_v3_08659 (A0A1Q3BBC6)
  iminosuccinate + dihydroxyacetone phosphate = quinolinate + phosphate + 2 H2O + H(+) [RHEA:25888]

Sub-pathway: nicotinate D-ribonucleotide from quinolinate
Step 1 of 1: nicotinate-nucleotide diphosphorylase (carboxylating) (EC 2.4.2.19). Genes: CFOL_v3_33683 (A0A1Q3DCS2)
  nicotinate beta-D-ribonucleotide + CO2 + diphosphate = quinolinate + 5-phospho-alpha-D-ribose 1-diphosphate + 2 H(+) [RHEA:12733]

Sub-pathway: deamido-NAD(+) from nicotinate D-ribonucleotide
Step 1 of 1: nicotinate-nucleotide adenylyltransferase (EC 2.7.7.18); nicotinamide-nucleotide adenylyltransferase (EC 2.7.7.1). Genes: CFOL_v3_12323 (A0A1Q3BLC3)
  nicotinate beta-D-ribonucleotide + ATP + H(+) = deamido-NAD(+) + diphosphate [RHEA:22860]
  beta-nicotinamide D-ribonucleotide + ATP + H(+) = diphosphate + NAD(+) [RHEA:21360]

Sub-pathway: NAD(+) from deamido-NAD(+) (L-Gln route)
Step 1 of 1: NAD(+) synthase (glutamine-hydrolyzing) (EC 6.3.5.1). Genes: CFOL_v3_12192 (A0A1Q3BLB4)
  deamido-NAD(+) + L-glutamine + ATP + H2O = L-glutamate + AMP + diphosphate + NAD(+) + H(+) [RHEA:24384]
